# Protein homeostasis > protein quality control > ER Quality Control (ERQC) machinery > BiP chaperone system > nucleotide exchange factor (Sil1)

Organism: Zostera marina
Source: MapMan bin assignment (PLAZA 5.0)

Genes assigned to this bin (1):
- Zosma04g24030

Identifier: 19.1.1.2.6
Parent bin: Protein homeostasis > protein quality control > ER Quality Control (ERQC) machinery > BiP chaperone system
